Redox homeostasis > glutathione-based redox regulation > glutathione S-transferase activities > class zeta glutathione S-transferase
Solanum lycopersicum, MapMan bin assignment (PLAZA 5.0)

Identifier: 10.3.3.1
Parent bin: Redox homeostasis > glutathione-based redox regulation > glutathione S-transferase activities

Genes assigned to this bin (2):
- LOC101252525 (glutathione S-transferase zeta class-like)
- Solyc01g102660.4
